Organism: Solanum lycopersicum

Receptors in cell-cell communication lists:
- K4B8J8: listed by PlantPhoneDB; from orthologs
- K4CUV8: listed by PlantPhoneDB; from orthologs

Ligand: K4C9K1